# Thermogenesis - Mustela lutreola (European mink)
KEGG pathway mlk04714
Organism: Mustela lutreola (European mink) (Eukaryotes > Animals > Mammals > Carnivora)
Derived from the reference map by orthology, which does not show that the pathway is active here.
Class: Organismal Systems > Environmental adaptation

Thermogenesis is essential for warm-blooded animals, ensuring normal cellular and physiological function under conditions of environmental challenge. Thermogenesis in brown and beige adipose tissue is mainly controlled by norepinephrine, which is released from sympathetic nervous system in response to cold or dietary stimuli. The mitochondrial uncoupling protein 1 (UCP1) is responsible for the process whereby chemical energy is converted into heat in these adipocytes. Activation of these adipocytes leads to an increase in calorie consumption and is expected to improve overweight conditions, providing a potential strategy for treating obesity and its related metabolic disorders.

Interactions and regulation (reference wiring, genes placed by orthology)
- Triiodothyronine indirectly inhibits PRKAA2 group (PRKAA2, PRKAA1, PRKAB2, PRKAB1, PRKAG3, PRKAG2, PRKAG1).
- PRKAA2 group indirectly inhibits L-Noradrenaline.
- L-Noradrenaline activates ADRB3.
- ADRB3 activates 131807579 [GNAS]/131840487 [GNAS]/131840488 [GNAS].
- 131807579 [GNAS]/131840487 [GNAS]/131840488 [GNAS] activates ADCY1 group (ADCY1, ADCY2, ADCY3, ADCY4, ADCY5, ADCY6, ADCY7, ADCY8, ADCY9, ADCY10, 131833936 [ADCY10]).
- ADCY1 group activates 3',5'-Cyclic AMP.
- 3',5'-Cyclic AMP activates PRKACB/PRKACA.
- PRKACB/PRKACA activates PLIN1, LIPE, CREB1 group (CREB1, CREB3L1, CREB3, CREB3L4, CREB3L3, CREB3L2, CREB5), KDM3B/KDM3A and MAP3K5 by phosphorylation.
- MAP3K5 activates MAP2K3 by phosphorylation.
- MAP2K3 activates MAPK13 group (MAPK13, MAPK14, MAPK12, MAPK11) by phosphorylation.
- MAPK13 group activates PPARGC1A and ATF2 by phosphorylation.
- PPARGC1A induces expression of UCP1.
- ATF2 induces expression of PPARGC1A, FGF21, ZNF516 and UCP1.
- ZNF516 binds KDM1A.
- KDM3B/KDM3A binds SMARCA2 group (SMARCA2, SMARCA4, SMARCB1, SMARCC1, SMARCC2, SMARCD2, SMARCD3, SMARCD1, SMARCE1, ACTG1, ACTB, ACTL6A, ACTL6B, ARID1A, ARID1B, DPF1, DPF3, 131831610 [SMARCE1]) and PPARG.
- KDM3B/KDM3A induces expression of UCP1.
- SMARCA2 group binds PPARG.
- CREB1 group induces expression of ZNF516 and UCP1.
- PLIN1 acts indirectly on LIPE.
- Anandamide activates CNR1.
- CNR1 inhibits ADCY1 group.
- 2-Arachidonoylglycerol activates CNR1.
- PRDM16 binds ZNF516 and KDM1A.
- Nicotine indirectly inhibits PRKAA2 group.
- Estradiol-17beta indirectly inhibits PRKAA2 group.
- GCG indirectly inhibits PRKAA2 group.
- BMP8B/BMP8A indirectly inhibits PRKAA2 group.
- Fatty acid activates UCP1.
- FGF21 activates FGFR1.
- FGFR1 activates FRS2.
- FRS2 activates GRB2.
- GRB2 activates SOS2/SOS1.
- SOS2/SOS1 activates HRAS group (HRAS, KRAS, NRAS, 131810524 [NRAS]).
- HRAS group indirectly activates RPS6KA1 group (RPS6KA1, RPS6KA6, RPS6KA3, RPS6KA2).
- RPS6KA1 group inhibits TSC1/TSC2 by phosphorylation.
- TSC1/TSC2 inhibits RHEB.
- RHEB activates RPTOR, MTOR and MLST8.
- MTOR binds MLST8.
- MTOR activates RPS6KB2/RPS6KB1 by phosphorylation.
- RPS6KB2/RPS6KB1 activates RPS6 group (RPS6, 131816196 [RP-S6e], 131823400 [RP-S6e], 131824390 [RP-S6e], 131825176 [RP-S6e], 131825224 [RP-S6e]) by phosphorylation.
- RPS6 group induces expression of UCP1 and FGF21.
- RPTOR binds MTOR.
- KLB binds FGFR1.
- NPR1 activates 3',5'-Cyclic GMP.
- 3',5'-Cyclic GMP activates PRKG1/PRKG2.
- PRKG1/PRKG2 activates PLIN1, LIPE and MAPK13 group by phosphorylation.
- AKT1S1 inhibits RPTOR and MTOR.

Genes
- SDHA (131831512): succinate dehydrogenase [ubiquinone] flavoprotein subunit, mitochondrial isoform X1 [K00234; EC 1.3.5.1]
- SDHB (131809129): succinate dehydrogenase [ubiquinone] iron-sulfur subunit, mitochondrial [K00235; EC 1.3.5.1]
- SDHC (131814529): succinate dehydrogenase cytochrome b560 subunit, mitochondrial [K00236]
- SDHD (131835909): succinate dehydrogenase [ubiquinone] cytochrome b small subunit, mitochondrial isoform X1 [K00237]
- 131818257: cytochrome b-c1 complex subunit Rieske, mitochondrial [K00411; EC 7.1.1.8]
- 131826348: cytochrome c1, heme protein, mitochondrial [K00413]
- 131823896: cytochrome b-c1 complex subunit 1, mitochondrial [K00414]
- 131819847: cytochrome b-c1 complex subunit 2, mitochondrial [K00415]
- 131828956: LOW QUALITY PROTEIN: cytochrome b-c1 complex subunit 2, mitochondrial-like [K00415]
- 131809696: cytochrome b-c1 complex subunit 6, mitochondrial isoform X1 [K00416]
- 131808187: cytochrome b-c1 complex subunit 7-like [K00417]
- 131809510: cytochrome b-c1 complex subunit 7-like [K00417]
- 131821062: cytochrome b-c1 complex subunit 7-like [K00417]
- 131826578: cytochrome b-c1 complex subunit 7 isoform X1 [K00417]
- 131829633: cytochrome b-c1 complex subunit 7-like [K00417]
- 131832029: cytochrome b-c1 complex subunit 8 [K00418]
- 131811280: cytochrome b-c1 complex subunit 9 isoform X1 [K00419]
- 131823213: cytochrome b-c1 complex subunit 10 [K00420]
- MGLL (131824304): monoglyceride lipase isoform X1 [K01054; EC 3.1.1.23]
- ACSL1 (131820698): long-chain-fatty-acid--CoA ligase 1 isoform X1 [K01897; EC 6.2.1.3]
- ACSL4 (131822230): long-chain-fatty-acid--CoA ligase 4 isoform X1 [K01897; EC 6.2.1.3]
- ACSL3 (131827395): fatty acid CoA ligase Acsl3 [K01897; EC 6.2.1.3]
- ACSL5 (131830685): long-chain-fatty-acid--CoA ligase 5 isoform X1 [K01897; EC 6.2.1.3]
- ACSL6 (131832012): long-chain-fatty-acid--CoA ligase 6 isoform X1 [K01897; EC 6.2.1.3]
- ATP5PB (131808814): ATP synthase F(0) complex subunit B1, mitochondrial [K02127]
- 131808082: ATP synthase F(0) complex subunit C2, mitochondrial-like [K02128]
- ATP5MC1 (131815524): ATP synthase F(0) complex subunit C1, mitochondrial [K02128]
- 131821176: LOW QUALITY PROTEIN: ATP synthase F(0) complex subunit C2, mitochondrial-like [K02128]
- ATP5MC3 (131827065): ATP synthase F(0) complex subunit C3, mitochondrial [K02128]
- ATP5MC2 (131838683): ATP synthase F(0) complex subunit C2, mitochondrial isoform X1 [K02128]
- ATP5ME (131827379): ATP synthase subunit e, mitochondrial [K02129]
- 131808244: ATP synthase subunit f, mitochondrial-like [K02130]
- ATP5MF (131819934): ATP synthase subunit f, mitochondrial [K02130]
- ATP5PF (131825280): ATP synthase-coupling factor 6, mitochondrial [K02131]
- ATP5F1A (131811412): ATP synthase subunit alpha, mitochondrial [K02132]
- 131819717: LOW QUALITY PROTEIN: ATP synthase subunit alpha, mitochondrial-like [K02132]
- ATP5F1B (131838591): ATP synthase subunit beta, mitochondrial [K02133; EC 7.1.2.2]
- ATP5F1D (131823189): ATP synthase subunit delta, mitochondrial [K02134]
- ATP5F1E (131807672): ATP synthase subunit epsilon, mitochondrial [K02135]
- 131834304: ATP synthase subunit epsilon, mitochondrial-like [K02135]
- 131834699: ATP synthase subunit epsilon, mitochondrial-like [K02135]
- 131829706: ATP synthase subunit gamma, mitochondrial [K02136]
- ATP5F1C (131838082): ATP synthase subunit gamma, mitochondrial isoform X1 [K02136]
- ATP5PO (131825333): ATP synthase subunit O, mitochondrial [K02137]
- ATP5PD (131815877): ATP synthase subunit d, mitochondrial [K02138]
- 131836058: ATP synthase subunit d, mitochondrial-like [K02138]
- 131824606: ATP synthase subunit g, mitochondrial-like [K02140]
- ATP5MG (131836636): ATP synthase subunit g, mitochondrial [K02140]
- 131815781: protoheme IX farnesyltransferase, mitochondrial [K02257; EC 2.5.1.141]
- 131816775: cytochrome c oxidase assembly protein COX11, mitochondrial [K02258]
- COX15 (131828558): cytochrome c oxidase assembly protein COX15 homolog isoform X1 [K02259; EC 1.17.99.9]
- 131825084: cytochrome c oxidase copper chaperone [K02260]
- 131807891: cytochrome c oxidase subunit 4 isoform 2, mitochondrial isoform X1 [K02263]
- 131817957: cytochrome c oxidase subunit 4 isoform 1, mitochondrial [K02263]
- 131835769: cytochrome c oxidase subunit 5A, mitochondrial [K02264]
- 131808567: cytochrome c oxidase subunit 5B, mitochondrial [K02265]
- 131811812: cytochrome c oxidase subunit 6A1, mitochondrial [K02266]
- 131819690: cytochrome c oxidase subunit 6A2, mitochondrial isoform X1 [K02266]
- 131825927: cytochrome c oxidase subunit 6A1, mitochondrial-like [K02266]
- 131826632: cytochrome c oxidase subunit 6A1, mitochondrial-like [K02266]
- 131833910: cytochrome c oxidase subunit 6A1, mitochondrial-like [K02266]
- 131818340: cytochrome c oxidase subunit 6B1 [K02267]
- 131818583: cytochrome c oxidase subunit 6B2 [K02267]
- 131817997: cytochrome c oxidase subunit 7A1, mitochondrial [K02270]
- 131821253: cytochrome c oxidase subunit 7A2, mitochondrial-like [K02270]
- 131833681: cytochrome c oxidase subunit 7A2, mitochondrial [K02270]
- COX7A2L (131840480): cytochrome c oxidase subunit 7A-related protein, mitochondrial isoform X1 [K02270]
- 131809285: cytochrome c oxidase subunit 7B, mitochondrial-like [K02271]
- 131821722: cytochrome c oxidase subunit 7B, mitochondrial [K02271]
- 131824398: cytochrome c oxidase subunit 7B2, mitochondrial [K02271]
- 131812224: cytochrome c oxidase subunit 7C, mitochondrial [K02272]
- 131822093: cytochrome c oxidase subunit 7C, mitochondrial-like [K02272]
- 131832432: cytochrome c oxidase subunit 7C, mitochondrial [K02272]
- 131836628: cytochrome c oxidase subunit 7C, mitochondrial-like [K02272]
- 131814508: cytochrome c oxidase subunit 8A, mitochondrial [K02273]
- 131833172: cytochrome c oxidase subunit 8A, mitochondrial-like [K02273]
- HRAS (131818337): GTPase HRas isoform X1 [K02833]
- RPS6 (131813038): small ribosomal subunit protein eS6 [K02991]
- 131816196: small subunit ribosomal protein S6e [K02991]
- 131823400: small subunit ribosomal protein S6e [K02991]
- 131824390: small subunit ribosomal protein S6e [K02991]
- 131825176: small subunit ribosomal protein S6e [K02991]
- 131825224: small subunit ribosomal protein S6e [K02991]
- SOS2 (131836536): son of sevenless homolog 2 isoform X1 [K03099]
- SOS1 (131840500): son of sevenless homolog 1 isoform X1 [K03099]
- 131838643: LOW QUALITY PROTEIN: NADH-ubiquinone oxidoreductase chain 5-like [K03883; EC 7.1.1.2]
- 131838648: NADH-ubiquinone oxidoreductase chain 6-like [K03884; EC 7.1.1.2]
- NDUFS1 (131827534): NADH-ubiquinone oxidoreductase 75 kDa subunit, mitochondrial [K03934; EC 7.1.1.2]
- NDUFS2 (131814323): NADH dehydrogenase [ubiquinone] iron-sulfur protein 2, mitochondrial [K03935; EC 7.1.1.2]
- NDUFS3 (131812586): NADH dehydrogenase [ubiquinone] iron-sulfur protein 3, mitochondrial [K03936; EC 7.1.1.2]
- NDUFS4 (131831733): NADH dehydrogenase [ubiquinone] iron-sulfur protein 4, mitochondrial [K03937]
- NDUFS5 (131809677): NADH dehydrogenase [ubiquinone] iron-sulfur protein 5 [K03938]
- NDUFS6 (131831547): NADH dehydrogenase [ubiquinone] iron-sulfur protein 6, mitochondrial isoform X1 [K03939]
- NDUFS7 (131823196): NADH dehydrogenase [ubiquinone] iron-sulfur protein 7, mitochondrial isoform X1 [K03940; EC 7.1.1.2]
- NDUFS8 (131816678): NADH dehydrogenase [ubiquinone] iron-sulfur protein 8, mitochondrial isoform X1 [K03941; EC 7.1.1.2]
- 131821226: NADH dehydrogenase [ubiquinone] iron-sulfur protein 8, mitochondrial-like [K03941; EC 7.1.1.2]
- NDUFV1 (131816609): NADH dehydrogenase [ubiquinone] flavoprotein 1, mitochondrial [K03942; EC 7.1.1.2]
- NDUFV2 (131810801): NADH dehydrogenase [ubiquinone] flavoprotein 2, mitochondrial [K03943; EC 7.1.1.2]
- NDUFV3 (131825420): NADH dehydrogenase [ubiquinone] flavoprotein 3, mitochondrial isoform X1 [K03944]
- 131808139: NADH dehydrogenase [ubiquinone] 1 alpha subcomplex subunit 1-like [K03945]
- 131808426: NADH dehydrogenase [ubiquinone] 1 alpha subcomplex subunit 1-like [K03945]
- NDUFA1 (131821701): NADH dehydrogenase [ubiquinone] 1 alpha subcomplex subunit 1 [K03945]
- NDUFA2 (131832156): NADH dehydrogenase [ubiquinone] 1 alpha subcomplex subunit 2 isoform X1 [K03946]
- NDUFA3 (131818903): NADH dehydrogenase [ubiquinone] 1 alpha subcomplex subunit 3 [K03947]
- 131832350: NADH dehydrogenase [ubiquinone] 1 alpha subcomplex subunit 3-like [K03947]
- COXFA4 (131829435): cytochrome c oxidase subunit NDUFA4 [K03948]
- COXFA4L2 (131838568): NADH dehydrogenase [ubiquinone] 1 alpha subcomplex subunit 4-like 2 [K03948]
- NDUFA5 (131829695): NADH dehydrogenase [ubiquinone] 1 alpha subcomplex subunit 5 [K03949]
- NDUFA6 (131839559): NADH dehydrogenase [ubiquinone] 1 alpha subcomplex subunit 6 isoform X1 [K03950]
- NDUFA7 (131823416): NADH dehydrogenase [ubiquinone] 1 alpha subcomplex subunit 7 [K03951]
- NDUFA8 (131812647): NADH dehydrogenase [ubiquinone] 1 alpha subcomplex subunit 8 [K03952]
- NDUFA9 (131838421): NADH dehydrogenase [ubiquinone] 1 alpha subcomplex subunit 9, mitochondrial [K03953]
- NDUFA10 (131827268): NADH dehydrogenase [ubiquinone] 1 alpha subcomplex subunit 10, mitochondrial isoform X1 [K03954]
- NDUFAB1 (131819982): acyl carrier protein, mitochondrial [K03955]
- 131833597: acyl carrier protein, mitochondrial-like [K03955]
- NDUFA11 (131823366): NADH dehydrogenase [ubiquinone] 1 alpha subcomplex subunit 11 [K03956]
- 131825818: LOW QUALITY PROTEIN: NADH dehydrogenase [ubiquinone] 1 beta subcomplex subunit 1-like [K03957]
- NDUFB2 (131829846): NADH dehydrogenase [ubiquinone] 1 beta subcomplex subunit 2, mitochondrial [K03958]
- 131830331: NADH dehydrogenase [ubiquinone] 1 beta subcomplex subunit 2, mitochondrial-like [K03958]
- NDUFB3 (131827581): NADH dehydrogenase [ubiquinone] 1 beta subcomplex subunit 3 [K03959]
- 131829831: NADH dehydrogenase [ubiquinone] 1 beta subcomplex subunit 3 [K03959]
- 131823076: NADH dehydrogenase [ubiquinone] 1 beta subcomplex subunit 4-like [K03960]
- NDUFB4 (131825074): NADH dehydrogenase [ubiquinone] 1 beta subcomplex subunit 4 [K03960]
- NDUFB5 (131824842): NADH dehydrogenase [ubiquinone] 1 beta subcomplex subunit 5, mitochondrial isoform X1 [K03961]
- NDUFB6 (131812517): NADH dehydrogenase [ubiquinone] 1 beta subcomplex subunit 6 [K03962]
- NDUFB7 (131823651): NADH dehydrogenase [ubiquinone] 1 beta subcomplex subunit 7 [K03963]
- NDUFB8 (131828542): NADH dehydrogenase [ubiquinone] 1 beta subcomplex subunit 8, mitochondrial [K03964]
- NDUFB9 (131826423): NADH dehydrogenase [ubiquinone] 1 beta subcomplex subunit 9 [K03965]
- NDUFB10 (131819903): NADH dehydrogenase [ubiquinone] 1 beta subcomplex subunit 10 [K03966]
- NDUFC1 (131827605): NADH dehydrogenase [ubiquinone] 1 subunit C1, mitochondrial [K03967]
- NDUFC2 (131840274): NADH dehydrogenase [ubiquinone] 1 subunit C2 [K03968]
- ADRB3 (131820474): beta-3 adrenergic receptor [K04143]
- CNR1 (131833614): cannabinoid receptor 1 [K04277]
- PRKACB (131808844): cAMP-dependent protein kinase catalytic subunit beta isoform X1 [K04345; EC 2.7.11.11]
- PRKACA (131823635): cAMP-dependent protein kinase catalytic subunit alpha isoform X1 [K04345; EC 2.7.11.11]
- FGFR1 (131820646): fibroblast growth factor receptor 1 isoform X1 [K04362; EC 2.7.10.1]
- GRB2 (131816784): growth factor receptor-bound protein 2 [K04364]
- RPS6KA1 (131809073): ribosomal protein S6 kinase alpha-1 isoform X1 [K04373; EC 2.7.11.1]
- RPS6KA6 (131821223): ribosomal protein S6 kinase alpha-6 isoform X1 [K04373; EC 2.7.11.1]
- RPS6KA3 (131822216): ribosomal protein S6 kinase alpha-3 isoform X1 [K04373; EC 2.7.11.1]
- RPS6KA2 (131833369): ribosomal protein S6 kinase alpha-2 isoform X1 [K04373; EC 2.7.11.1]
- MAP3K5 (131833762): mitogen-activated protein kinase kinase kinase 5 [K04426; EC 2.7.11.25]
- MAP2K3 (131816095): dual specificity mitogen-activated protein kinase kinase 3 [K04432; EC 2.7.12.2]
- MAPK13 (131834189): mitogen-activated protein kinase 13 isoform X1 [K04441; EC 2.7.11.24]
- MAPK14 (131834191): mitogen-activated protein kinase 14 isoform X1 [K04441; EC 2.7.11.24]
- MAPK12 (131839655): mitogen-activated protein kinase 12 isoform X1 [K04441; EC 2.7.11.24]
- MAPK11 (131839656): mitogen-activated protein kinase 11 [K04441; EC 2.7.11.24]
- ATF2 (131827068): cyclic AMP-dependent transcription factor ATF-2 isoform X1 [K04450]
- 131807579: neuroendocrine secretory protein 55 [K04632]
- 131840487: LOW QUALITY PROTEIN: guanine nucleotide-binding protein G(s) subunit alpha isoforms XLas-like [K04632]
- 131840488: guanine nucleotide-binding protein G(s) subunit alpha isoform X1 [K04632]
- RPS6KB2 (131816533): ribosomal protein S6 kinase beta-2 isoform X1 [K04688; EC 2.7.11.1]
- RPS6KB1 (131816894): ribosomal protein S6 kinase beta-1 isoform X1 [K04688; EC 2.7.11.1]
- GCG (131828133): pro-glucagon isoform X1 [K05259]
- ACTG1 (131816144): actin, cytoplasmic 2 [K05692]
- ACTB (131820100): actin, cytoplasmic 1 [K05692]
- CREB1 (131827517): cyclic AMP-responsive element-binding protein 1 isoform X1 [K05870]
- LIPE (131817615): LOW QUALITY PROTEIN: hormone-sensitive lipase [K07188; EC 3.1.1.79]
- PRKAA2 (131808931): 5'-AMP-activated protein kinase catalytic subunit alpha-2 isoform X1 [K07198; EC 2.7.11.31]
- PRKAA1 (131831692): 5'-AMP-activated protein kinase catalytic subunit alpha-1 isoform X1 [K07198; EC 2.7.11.31]
- PRKAB2 (131809476): 5'-AMP-activated protein kinase subunit beta-2 isoform X1 [K07199]
- PRKAB1 (131810835): 5'-AMP-activated protein kinase subunit beta-1 [K07199]
- PRKAG3 (131827445): 5'-AMP-activated protein kinase subunit gamma-3 [K07200]
- PRKAG2 (131829962): 5'-AMP-activated protein kinase subunit gamma-2 isoform X1 [K07200]
- PRKAG1 (131838812): 5'-AMP-activated protein kinase subunit gamma-1 isoform X1 [K07200]
- PPARGC1A (131825299): peroxisome proliferator-activated receptor gamma coactivator 1-alpha isoform X1 [K07202]
- MTOR (131810411): serine/threonine-protein kinase mTOR [K07203; EC 2.7.11.1]
- RPTOR (131816256): regulatory-associated protein of mTOR isoform X1 [K07204]
- TSC1 (131812183): hamartin isoform X1 [K07206]
- TSC2 (131819373): tuberin isoform X1 [K07207]
- RHEB (131829961): GTP-binding protein Rheb [K07208]
- PRKG1 (131828959): cGMP-dependent protein kinase 1 isoform X1 [K07376; EC 2.7.11.12]
- KRAS (131838926): GTPase KRas isoform X1 [K07827]
- NRAS (131810307): GTPase NRas isoform X1 [K07828]
- 131810524: LOW QUALITY PROTEIN: GTPase NRas-like [K07828]
- ADCY1 (131829179): adenylate cyclase type 1 isoform X1 [K08041; EC 4.6.1.1]
- ADCY2 (131831568): adenylate cyclase type 2 isoform X1 [K08042; EC 4.6.1.1]
- ADCY3 (131807291): adenylate cyclase type 3 isoform X1 [K08043; EC 4.6.1.1]
- ADCY4 (131836404): adenylate cyclase type 4 isoform X1 [K08044; EC 4.6.1.1]
- ADCY5 (131824632): adenylate cyclase type 5 isoform X1 [K08045; EC 4.6.1.1]
- ADCY6 (131838820): adenylate cyclase type 6 [K08046; EC 4.6.1.1]
- ADCY7 (131818734): adenylate cyclase type 7 isoform X1 [K08047; EC 4.6.1.1]
- ADCY8 (131826395): adenylate cyclase type 8 isoform X1 [K08048; EC 4.6.1.1]
- ADCY9 (131819927): adenylate cyclase type 9 [K08049; EC 4.6.1.1]
- MLST8 (131819135): target of rapamycin complex subunit LST8 isoform X1 [K08266]
- PPARG (131824235): peroxisome proliferator-activated receptor gamma isoform X1 [K08530]
- CPT1A (131816881): carnitine O-palmitoyltransferase 1, liver isoform isoform X1 [K08765; EC 2.3.1.21]
- CPT2 (131808846): carnitine O-palmitoyltransferase 2, mitochondrial isoform X1 [K08766; EC 2.3.1.21]
- PLIN1 (131835608): perilipin-1 [K08768]
- UCP1 (131827532): mitochondrial brown fat uncoupling protein 1 [K08769]
- NDUFAF3 (131823916): NADH dehydrogenase [ubiquinone] 1 alpha subcomplex assembly factor 3 isoform X1 [K09008]
- CREB5 (131829554): cyclic AMP-responsive element-binding protein 5 isoform X1 [K09047]
- CREB3L1 (131811907): cyclic AMP-responsive element-binding protein 3-like protein 1 [K09048]
- CREB3 (131812775): cyclic AMP-responsive element-binding protein 3 isoform X1 [K09048]
- CREB3L4 (131814622): cyclic AMP-responsive element-binding protein 3-like protein 4 isoform X1 [K09048]
- CREB3L3 (131823313): cyclic AMP-responsive element-binding protein 3-like protein 3 [K09048]
- CREB3L2 (131829815): cyclic AMP-responsive element-binding protein 3-like protein 2 isoform X1 [K09048]
- ADCY10 (131815291): adenylate cyclase type 10 isoform X1 [K11265; EC 4.6.1.1]
- 131833936: adenylate cyclase type 10-like isoform X1 [K11265; EC 4.6.1.1]
- ACTL6A (131824840): actin-like protein 6A [K11340]
- NDUFB11 (131821235): NADH dehydrogenase [ubiquinone] 1 beta subcomplex subunit 11, mitochondrial [K11351]
- NDUFA12 (131839278): NADH dehydrogenase [ubiquinone] 1 alpha subcomplex subunit 12 [K11352]
- NDUFA13 (131823813): NADH dehydrogenase [ubiquinone] 1 alpha subcomplex subunit 13 [K11353]
- SIRT6 (131823314): NAD-dependent protein deacylase sirtuin-6 isoform X1 [K11416; EC 2.3.1.286]
- KDM1A (131809011): [histone H3]-N6,N6-dimethyl-L-lysine4 FAD-dependent demethylase [K11450; EC 1.14.99.66]
- SMARCA2 (131812656): SWI/SNF-related matrix-associated actin-dependent regulator of chromatin subfamily A member 2/4 [K11647; EC 5.6.2.-]
- SMARCA4 (131823537): SWI/SNF-related matrix-associated actin-dependent regulator of chromatin subfamily A member 2/4 [K11647; EC 5.6.2.-]
- SMARCB1 (131811838): SWI/SNF-related matrix-associated actin-dependent regulator of chromatin subfamily B member 1 [K11648]
- SMARCC1 (131823875): SWI/SNF-related matrix-associated actin-dependent regulator of chromatin subfamily C [K11649]
- SMARCC2 (131838607): SWI/SNF-related matrix-associated actin-dependent regulator of chromatin subfamily C [K11649]
- SMARCD2 (131816912): SWI/SNF-related matrix-associated actin-dependent regulator of chromatin subfamily D [K11650]
- SMARCD3 (131829955): SWI/SNF-related matrix-associated actin-dependent regulator of chromatin subfamily D [K11650]
- SMARCD1 (131838777): SWI/SNF-related matrix-associated actin-dependent regulator of chromatin subfamily D [K11650]
- SMARCE1 (131816082): SWI/SNF-related matrix-associated actin-dependent regulator of chromatin subfamily E member 1 isoform X1 [K11651]
- 131831610: SWI/SNF-related matrix-associated actin-dependent regulator of chromatin subfamily E member 1-like [K11651]
- ACTL6B (131819169): actin-like protein 6B [K11652]
- ARID1A (131810424): AT-rich interactive domain-containing protein 1A isoform X1 [K11653]
- ARID1B (131833430): AT-rich interactive domain-containing protein 1B isoform X1 [K11653]
- NPR1 (131815026): atrial natriuretic peptide receptor 1 isoform X1 [K12323; EC 4.6.1.2]
- NPPA (131810182): natriuretic peptides A [K12334]
- NPPB (131809785): natriuretic peptides B [K12335]
- FRS2 (131839145): fibroblast growth factor receptor substrate 2 [K12461]
- SLC25A20 (131823903): solute carrier family 25 (mitochondrial carnitine/acylcarnitine transporter), member 20 [K15109]
- KDM3B (131832096): [histone H3]-dimethyl-L-lysine9 demethylase [K15601; EC 1.14.11.65]
- KDM3A (131840407): [histone H3]-dimethyl-L-lysine9 demethylase [K15601; EC 1.14.11.65]
- AKT1S1 (131818026): proline-rich AKT1 substrate 1 isoform X1 [K16184]
- BMP8B (131809139): bone morphogenetic protein 8B isoform X1 [K16622]
- BMP8A (131809397): bone morphogenetic protein 8A isoform X1 [K16622]
- PNPLA2 (131817974): patatin-like phospholipase domain-containing protein 2 [K16816; EC 3.1.1.3]
- 131823284: cytochrome c oxidase assembly protein COX18, mitochondrial isoform X1 [K17797]
- NDUFAF1 (131836137): complex I intermediate-associated protein 30, mitochondrial [K18159]
- NDUFAF2 (131832269): NADH dehydrogenase [ubiquinone] 1 alpha subcomplex assembly factor 2 [K18160]
- NDUFAF4 (131833587): NADH dehydrogenase [ubiquinone] 1 alpha subcomplex assembly factor 4 [K18161]
- NDUFAF5 (131808118): arginine-hydroxylase NDUFAF5, mitochondrial isoform X1 [K18162; EC 2.1.1.-]
- NDUFAF6 (131826585): NADH dehydrogenase (ubiquinone) complex I, assembly factor 6 isoform X1 [K18163]
- NDUFAF7 (131840523): protein arginine methyltransferase NDUFAF7, mitochondrial isoform X1 [K18164]
- 131815802: cytochrome c oxidase assembly factor 3 homolog, mitochondrial [K18175]
- 131807553: cytochrome c oxidase assembly factor 4 homolog, mitochondrial [K18177]
- 131808579: cytochrome c oxidase assembly factor 5 [K18178]
- 131829071: cytochrome c oxidase assembly factor 6 homolog [K18179]
- 131809767: cytochrome c oxidase assembly factor 7 [K18180]
- 131838782: cytochrome c oxidase assembly protein COX14 [K18181]
- 131836747: cytochrome c oxidase assembly protein COX16 homolog, mitochondrial [K18182]
- 131819095: cytochrome c oxidase assembly protein COX19 [K18183]
- 131815043: cytochrome c oxidase assembly protein COX20, mitochondrial isoform X1 [K18184]
- PRKG2 (131819346): cGMP-dependent protein kinase 2 isoform X1 [K19477; EC 2.7.11.12]
- CPT1B (131839669): carnitine O-palmitoyltransferase 1, muscle isoform [K19523; EC 2.3.1.21]
- CPT1C (131817459): carnitine O-palmitoyltransferase 1, brain isoform [K19524; EC 2.3.1.21]
- DPF1 (131818495): zinc finger protein neuro-d4/cer-d4 [K22198]
- DPF3 (131836909): zinc finger protein neuro-d4/cer-d4 [K22198]
- KLB (131824788): beta-klotho [K22404]
- PRDM16 (131809083): histone-lysine N-methyltransferase PRDM16 isoform X1 [K22410; EC 2.1.1.367]
- ZNF516 (131811884): zinc finger protein 516 [K22411]
- FGF21 (131818352): fibroblast growth factor 21 [K22429]
